Organism: Amycolatopsis echigonensis. Proteins placed by automatic annotation (unreviewed entries).

Other members. Genes: ATK30_8535 (A0A2N3WUK8), ATK30_8867 (A0A2N3WVI3)

Pathway: phospholipid metabolism (lipid metabolism) in Amycolatopsis echigonensis.
